Carbohydrate-active enzymes of one genome, by CAZy family (locus or protein name [GenBank protein]).
Glycoside Hydrolases (GH) in 40 proteins; GlycosylTransferases (GT) in 24 proteins; Carbohydrate Esterases (CE) in 11 proteins; Carbohydrate-Binding Modules (CBM) in 7 proteins

GH1 (9): BN1097_710264 (BglH) [CDS89603.1]; BN1097_710316 (BglH) [CDS89678.1]; BN1097_710298 (BglH) [CDS89645.1]; BN1097_710285 (BglA) [CDS89626.1]; BN1097_320054 (BglC) [CDS84710.1]; BN1097_710322 (BglA) [CDS89688.1]; BN1097_160040 (BglH) [CDS83569.1]; BN1097_710265 (BglH) [CDS89605.1]; BN1097_710247 (BglH) [CDS89566.1]
GH4 (4): BN1097_680210 (AglB) [CDS88780.1]; BN1097_710221 (MalA) [CDS89513.1]; BN1097_320099 (MalA) [CDS84786.1]; BN1097_710105 (LicH) [CDS89291.1]
GH5 (1): BN1097_680032 [CDS88444.1]
GH13 (3): BN1097_350010 [CDS84838.1]; BN1097_160096 (MalL) [CDS83658.1]; BN1097_710259 (TreA) [CDS89592.1]
GH18 (1): BN1097_560008 [CDS86408.1]
GH23 (2): BN1097_540036 [CDS85773.1]; BN1097_140127 [CDS83299.1]
GH31 (1): BN1097_710232 [CDS89534.1]
GH32 (1): BN1097_250155 [CDS84313.1]
GH38 (4): BN1097_710253 (MngB) [CDS89580.1]; BN1097_710174 [CDS89424.1]; BN1097_680055 (fragment) [CDS88474.1]; BN1097_680056 (fragment) [CDS88475.1]
GH65 (2): BN1097_630077 (MdxK) [CDS87472.1]; BN1097_710315 (TreP) [CDS89676.1]
GH73 (4): BN1097_630075 [CDS87468.1]; BN1097_540227 [CDS86105.1]; BN1097_350088 [CDS84960.1]; BN1097_460016 [CDS85335.1]
GH94 (1): BN1097_1360001 (fragment) [CDS82991.1]
GH113 (1): BN1097_350086 [CDS84955.1]
GH123 (1): BN1097_680033 [CDS88446.1]
GH170 (2): BN1097_710209 [CDS89491.1]; BN1097_790060 [CDS90352.1]
GHnc (1): BN1097_630083 [CDS87485.1]
GT2 (10): BN1097_360022 [CDS85014.1]; BN1097_700058 (TuaG) [CDS89105.1]; BN1097_140142 [CDS83317.1]; BN1097_140141 [CDS83316.1]; BN1097_700056 (TuaG) [CDS89101.1]; BN1097_680031 (BcsA) [CDS88442.1]; BN1097_540126 [CDS85962.1]; BN1097_700060 [CDS89110.1]; BN1097_700057 [CDS89103.1]; BN1097_350084 (YdaM) [CDS84951.1]
GT4 (2): BN1097_700054 [CDS89096.1]; BN1097_320079 [CDS84756.1]
GT5 (1): BN1097_350008 (GlgA) [CDS84834.1]
GT28 (4): BN1097_700007 [CDS88999.1]; BN1097_680136 (MurG) [CDS88625.1]; BN1097_40010 [CDS85222.1]; BN1097_540263 [CDS86187.1]
GT32 (1): BN1097_700062 [CDS89113.1]
GT35 (1): BN1097_350009 (GlgP) [CDS84836.1]
GT51 (2): BN1097_320018 [CDS84653.1]; BN1097_630305 [CDS87915.1]
GT119 (2): BN1097_680137 (SpovE) [CDS88628.1]; BN1097_540058 (MrdB) [CDS85820.1]
GT125 (1): BN1097_700061 [CDS89111.1]
CE4 (9): BN1097_500010 [CDS85372.1]; BN1097_580036 [CDS86684.1]; BN1097_680086 [CDS88524.1]; BN1097_700006 [CDS88997.1]; BN1097_560019 [CDS86430.1]; BN1097_560005 [CDS86402.1]; BN1097_500019 [CDS85390.1]; BN1097_570050 [CDS86599.1]; BN1097_700001 [CDS88987.1]
CE9 (2): BN1097_350063 [CDS84917.1]; BN1097_760039 (ManD) [CDS89957.1]
CBM34+GH13 (1): BN1097_630079 (NplT) [CDS87477.1]
CBM48+GH13 (1): BN1097_680012 (GbeA) [CDS88405.1]
CBM50 (5): BN1097_1310019 [CDS82962.1]; BN1097_1070009 [CDS82755.1]; BN1097_450021 [CDS85295.1]; BN1097_460015 [CDS85333.1]; BN1097_770017 [CDS90208.1]

The entry described above is Clostridioides difficile 7032994.